FoxO signaling pathway - Pterocles gutturalis (yellow-throated sandgrouse)
KEGG pathway pguu04068
Organism: Pterocles gutturalis (yellow-throated sandgrouse) (Eukaryotes > Animals > Birds > other Neoaves)
Projected from a reference pathway through KEGG orthologs, so not all of it need apply to this organism.
Class: Environmental Information Processing > Signal transduction

Interactions and regulation (reference wiring, genes placed by orthology):
TGFB2/TGFB3 activates TGFBR1/TGFBR2/104471768 [TGFBR2].
TGFBR1/TGFBR2/104471768 [TGFBR2] activates SMAD3.
ADP activates STK11.
STK11 activates PRKAA1 group (PRKAA1, PRKAA2, PRKAB2, PRKAB1, 104465253 [PRKAG], 104472280 [PRKAG]) and FOXO1 group (FOXO1, FOXO3, FOXO4, 104461227 [FOXO6]) by phosphorylation.
PRKAA1 group activates FOXO1 group by phosphorylation.
AMP activates STK11.
SMAD4 activates SMAD3.
MAPK9/104468340 [JNK] activates FOXO1 group by phosphorylation.
STK4 activates FOXO1 group by phosphorylation.
NLK inhibits FOXO1 group by phosphorylation.
IGF1 activates IGF1R.
IGF1R activates 104466655 [IRS1]/104472464 [IRS2].
104466655 [IRS1]/104472464 [IRS2] activates PIK3CD group (PIK3CD, PIK3CA, PIK3R1, PIK3R3, 104457866 [PIK3CA_B_D], 104470133 [PIK3R1_2_3]).
PIK3CD group activates Phosphatidylinositol-3,4,5-trisphosphate.
Phosphatidylinositol-3,4,5-trisphosphate activates PDPK1.
PDPK1 activates CHUK/IKBKB, AKT1/AKT3/104470295 [AKT] and SGK1/SGK2/104460172 [SGK3] by phosphorylation.
SGK1/SGK2/104460172 [SGK3] inhibits FOXO1 group by phosphorylation.
AKT1/AKT3/104470295 [AKT] activates CHUK/IKBKB by phosphorylation.
AKT1/AKT3/104470295 [AKT] inhibits FOXO1 group by phosphorylation.
CHUK/IKBKB inhibits FOXO1 group by phosphorylation.
CHUK/IKBKB inhibits PTEN.
PTEN inhibits Phosphatidylinositol-3,4,5-trisphosphate by dephosphorylation.
INS activates INSR.
INSR activates 104466655 [IRS1]/104472464 [IRS2].
SETD7 inhibits FOXO1 group by methylation.
L-Glutamate activates GRM1.
GRM1 binds HOMER2 group (HOMER2, HOMER3, 104459648 [HOMER], 104461070 [HOMER]).
HOMER2 group indirectly activates PIK3CD group.
IL6 indirectly activates STAT3.
STAT3 activates FOXO1 group.
IL10 indirectly activates STAT3.
CSNK1E activates FOXO1 group by phosphorylation.
MAPK14 group (MAPK14, 104458907 [P38], 104463385 [P38], 104472245 [P38]) activates FOXO1 group by phosphorylation.
USP7 inhibits FOXO1 group.
FOXO1 group induces expression of CCNB1/CCNB2/CCNB3, CCND1/104469033 [CCND2], CCNG2, 104471330 [CDKN1A]/104471596 [CDKN1A], RBL2, PLK1 group (PLK1, PLK2, PLK3, PLK4), GADD45G, FASLG, TNFSF10, BCL6, BNIP3, GABARAPL2/104471860 [GABARAP], CAT, ATM, PCK1, G6PC2, IL7R, 104467322 [KLF2], S1PR1/S1PR4, RAG1/RAG2 and FBXO25/FBXO32.
104471930 [EGF] activates EGFR.
EGFR activates GRB2.
GRB2 activates 104461274 [SOS]/104467504 [SOS].
104461274 [SOS]/104467504 [SOS] activates KRAS/NRAS/104459366 [HRAS].
KRAS/NRAS/104459366 [HRAS] activates 104465903 [BRAF].
104465903 [BRAF] activates 104459398 [MAP2K1]/104468104 [MAP2K2] by phosphorylation.
104459398 [MAP2K1]/104468104 [MAP2K2] activates MAPK1 by phosphorylation.
MAPK1 inhibits FOXO1 group by phosphorylation.

Genes:
TGFB2 (104470023): transforming growth factor beta-2 [K13376]
TGFB3 (104466902): transforming growth factor beta-3 [K13377]
TGFBR1 (104467259): TGF-beta receptor type-1 [K04674; EC 2.7.11.30]
TGFBR2 (104459907): TGF-beta receptor type-2 [K04388; EC 2.7.11.30]
104471768: TGF-beta receptor type-2-like [K04388; EC 2.7.11.30]
SMAD4 (104468430): mothers against decapentaplegic homolog 4 [K04501]
SMAD3 (104467786): mothers against decapentaplegic homolog 3 [K23605]
STK11 (104459456): serine/threonine-protein kinase STK11 [K07298; EC 2.7.11.1]
PRKAA1 (104459056): 5'-AMP-activated protein kinase catalytic subunit alpha-1 [K07198; EC 2.7.11.31]
PRKAA2 (104465814): LOW QUALITY PROTEIN: 5'-AMP-activated protein kinase catalytic subunit alpha-2 [K07198; EC 2.7.11.31]
PRKAB2 (104462022): 5'-AMP-activated protein kinase subunit beta-2 isoform X1 [K07199]
PRKAB1 (104464296): 5'-AMP-activated protein kinase subunit beta-1 isoform X1 [K07199]
104465253: 5'-AMP-activated protein kinase subunit gamma-2 [K07200]
104472280: 5'-AMP-activated protein kinase subunit gamma-3-like [K07200]
NLK (104458988): serine/threonine-protein kinase NLK [K04468; EC 2.7.11.24]
104461929: S-phase kinase-associated protein 2-like [K03875]
MDM2 (104471927): E3 ubiquitin-protein ligase Mdm2 isoform X1 [K06643; EC 2.3.2.27]
SETD7 (104466135): histone-lysine N-methyltransferase SETD7 [K11431; EC 2.1.1.364]
CREBBP (104458372): CREB-binding protein [K04498; EC 2.3.1.48]
EP300 (104470743): histone acetyltransferase p300 [K04498; EC 2.3.1.48]
SIRT1 (104468886): NAD-dependent protein deacetylase sirtuin-1 [K11411; EC 2.3.1.286]
USP7 (104468803): ubiquitin carboxyl-terminal hydrolase 7 [K11838; EC 3.4.19.12]
MAPK9 (104463869): mitogen-activated protein kinase 9 isoform X1 [K04440; EC 2.7.11.24]
104468340: mitogen-activated protein kinase 10-like [K04440; EC 2.7.11.24]
STK4 (104468292): serine/threonine-protein kinase 4 [K04411]
IGF1 (104463631): insulin-like growth factor I [K05459]
IGF1R (104461336): insulin-like growth factor 1 receptor [K05087; EC 2.7.10.1]
INS (104472141): insulin [K04526]
INSR (104468784): LOW QUALITY PROTEIN: insulin receptor [K04527; EC 2.7.10.1]
104466655: LOW QUALITY PROTEIN: insulin receptor substrate 1-like [K16172]
104472464: insulin receptor substrate 2-B-like [K07187]
104457866: phosphatidylinositol 4,5-bisphosphate 3-kinase catalytic subunit beta isoform [K00922; EC 2.7.1.153]
PIK3CD (104463569): phosphatidylinositol 4,5-bisphosphate 3-kinase catalytic subunit delta isoform [K00922; EC 2.7.1.153]
PIK3CA (104466463): LOW QUALITY PROTEIN: phosphatidylinositol 4,5-bisphosphate 3-kinase catalytic subunit alpha isoform [K00922; EC 2.7.1.153]
PIK3R1 (104459755): phosphatidylinositol 3-kinase regulatory subunit alpha isoform X1 [K02649]
PIK3R3 (104462451): phosphatidylinositol 3-kinase regulatory subunit gamma [K02649]
104470133: phosphatidylinositol 3-kinase regulatory subunit beta-like [K02649]
PDPK1 (104463698): 3-phosphoinositide-dependent protein kinase 1 [K06276; EC 2.7.11.1]
CHUK (104457773): inhibitor of nuclear factor kappa-B kinase subunit alpha [K04467; EC 2.7.11.10]
IKBKB (104458456): inhibitor of nuclear factor kappa-B kinase subunit beta [K07209; EC 2.7.11.10]
PTEN (104463946): phosphatidylinositol 3,4,5-trisphosphate 3-phosphatase and dual-specificity protein phosphatase PTEN [K01110; EC 3.1.3.16, 3.1.3.48, 3.1.3.67]
AKT1 (104458661): RAC-alpha serine/threonine-protein kinase [K04456; EC 2.7.11.1]
AKT3 (104465343): RAC-gamma serine/threonine-protein kinase [K04456; EC 2.7.11.1]
104470295: RAC-beta serine/threonine-protein kinase-like [K04456; EC 2.7.11.1]
SGK1 (104468219): LOW QUALITY PROTEIN: serine/threonine-protein kinase Sgk1 [K13302; EC 2.7.11.1]
SGK2 (104466959): serine/threonine-protein kinase Sgk2 [K13303; EC 2.7.11.1]
104460172: serine/threonine-protein kinase Sgk3 [K13304; EC 2.7.11.1]
FOXO1 (104461820): LOW QUALITY PROTEIN: forkhead box protein O1 [K07201]
FOXO3 (104464064): forkhead box protein O3 [K09408]
FOXO4 (104468385): forkhead box protein O4 [K12358]
104461227: LOW QUALITY PROTEIN: forkhead box protein O6-like [K17847]
GRM1 (104467478): metabotropic glutamate receptor 1 [K04603]
104459648: homer protein homolog 1-like [K15010]
104461070: semaphorin-4D-like [K15010]
HOMER2 (104467481): homer protein homolog 2 [K15010]
HOMER3 (104470045): homer protein homolog 3 [K15010]
CSNK1E (104472223): LOW QUALITY PROTEIN: casein kinase I isoform epsilon [K08960; EC 2.7.11.1]
IL6 (104459984): interleukin-6 [K05405]
IL10 (104472498): interleukin-10 [K05443]
STAT3 (104464868): LOW QUALITY PROTEIN: signal transducer and activator of transcription 3 [K04692]
104471930: pro-epidermal growth factor-like [K04357]
EGFR (104464895): epidermal growth factor receptor [K04361; EC 2.7.10.1]
GRB2 (104459760): growth factor receptor-bound protein 2 isoform X1 [K04364]
104461274: LOW QUALITY PROTEIN: son of sevenless homolog 2-like [K03099]
104467504: son of sevenless homolog 1 [K03099]
104459366: GTPase HRas-like [K02833]
KRAS (104463508): GTPase KRas isoform X1 [K07827]
NRAS (104462148): GTPase NRas [K07828]
104465903: serine/threonine-protein kinase B-raf-like [K04365; EC 2.7.11.1]
104459398: dual specificity mitogen-activated protein kinase kinase 1 [K04368; EC 2.7.12.2]
104468104: dual specificity mitogen-activated protein kinase kinase 2 [K04369; EC 2.7.12.2]
MAPK1 (104459028): mitogen-activated protein kinase 1 [K04371; EC 2.7.11.24]
104458907: mitogen-activated protein kinase 12-like [K04441; EC 2.7.11.24]
104463385: mitogen-activated protein kinase 13-like [K04441; EC 2.7.11.24]
MAPK14 (104463386): mitogen-activated protein kinase 14 [K04441; EC 2.7.11.24]
104472245: mitogen-activated protein kinase 11-like [K04441; EC 2.7.11.24]
FOXG1 (104457696): LOW QUALITY PROTEIN: forkhead box protein G1 [K09385]
CCNB1 (104471056): LOW QUALITY PROTEIN: G2/mitotic-specific cyclin-B1 [K05868]
CCNB2 (104457876): G2/mitotic-specific cyclin-B2 [K21770]
CCNB3 (104461725): G2/mitotic-specific cyclin-B3 [K21771]
CCND1 (104471418): G1/S-specific cyclin-D1 [K04503]
104469033: G1/S-specific cyclin-D2 [K10151]
CCNG2 (104459811): cyclin-G2 [K10146]
104471330: cyclin-dependent kinase inhibitor 1-like [K06625]
104471596: cyclin-dependent kinase inhibitor 1-like [K06625]
RBL2 (104468449): retinoblastoma-like protein 2 [K16332]
PLK1 (104466304): serine/threonine-protein kinase PLK1 [K06631; EC 2.7.11.21]
PLK2 (104469669): serine/threonine-protein kinase PLK2 [K08861; EC 2.7.11.21]
PLK3 (104470280): serine/threonine-protein kinase PLK3 [K08862; EC 2.7.11.21]
PLK4 (104464569): serine/threonine-protein kinase PLK4 [K08863; EC 2.7.11.21]
GADD45G (104464244): growth arrest and DNA damage-inducible protein GADD45 gamma [K04402]
FASLG (104466139): tumor necrosis factor ligand superfamily member 6 [K04389]
TNFSF10 (104463262): LOW QUALITY PROTEIN: tumor necrosis factor ligand superfamily member 10 [K04721]
BCL6 (104465269): B-cell lymphoma 6 protein [K15618]
BNIP3 (104464100): BCL2/adenovirus E1B 19 kDa protein-interacting protein 3 [K15464]
GABARAPL2 (104465292): gamma-aminobutyric acid receptor-associated protein-like 2 [K08341]
104471860: gamma-aminobutyric acid receptor-associated protein-like 1 [K08341]
CAT (104463038): catalase [K03781; EC 1.11.1.6]
ATM (104472473): serine-protein kinase ATM [K04728; EC 2.7.11.1]
PCK1 (104466635): phosphoenolpyruvate carboxykinase, cytosolic [GTP] [K01596; EC 4.1.1.32]
G6PC2 (104457739): glucose-6-phosphatase 2 [K01084; EC 3.1.3.9]
IL7R (104468748): interleukin-7 receptor subunit alpha [K05072]
104467322: LOW QUALITY PROTEIN: Krueppel-like factor 2 [K17845]
S1PR1 (104461434): sphingosine 1-phosphate receptor 1 [K04288]
S1PR4 (104469672): sphingosine 1-phosphate receptor 4 [K04293]
RAG1 (104457453): V(D)J recombination-activating protein 1 [K10628; EC 2.3.2.27]
RAG2 (104468495): LOW QUALITY PROTEIN: V(D)J recombination-activating protein 2 [K10988]
FBXO25 (104458695): F-box only protein 25 [K10305]
FBXO32 (104470606): LOW QUALITY PROTEIN: F-box only protein 32 [K10305]
